Pathway: Aminobenzoate degradation - Rhodococcus qingshengii
KEGG pathway rqi00627
Organism: Rhodococcus qingshengii (Prokaryotes > Bacteria > Actinomycetota > Rhodococcus)
Genes are placed on KEGG's reference pathway by orthology. The organism may not use every step.
Class: Metabolism > Xenobiotics biodegradation and metabolism

[Reactions]
- Benzoyl phosphate => Benzoate. Benzoyl phosphate + H2O <=> Benzoate + Orthophosphate (R01421, EC 3.6.1.7). Catalysed by acylphosphatase: C1M55_12705.
- 4-Hydroxybenzaldehyde => 4-Hydroxybenzoate. 4-Hydroxybenzaldehyde + NAD+ + H2O <=> 4-Hydroxybenzoate + NADH + H+ (R01293, EC 1.2.1.28). Catalysed by benzaldehyde dehydrogenase (NAD): C1M55_27350, C1M55_28470.
- Benzaldehyde => Benzoate. Benzaldehyde + NAD+ + H2O <=> Benzoate + NADH + H+ (R01419, EC 1.2.1.28). Catalysed by benzaldehyde dehydrogenase (NAD): C1M55_27350, C1M55_28470.
- Crotonoyl-CoA => (S)-3-Hydroxybutanoyl-CoA. (S)-3-Hydroxybutanoyl-CoA <=> Crotonoyl-CoA + H2O (R03026, EC 4.2.1.17). Catalysed by enoyl-CoA hydratase: C1M55_19610, C1M55_12340.
- Thiobenzamide => Thiobenzamide S-oxide. Thiobenzamide + Oxygen + NADPH + H+ <=> Thiobenzamide S-oxide + NADP+ + H2O (R07836, EC 1.14.13.-). Catalysed by monooxygenase: C1M55_24845, C1M55_27225.
- Thiobenzamide S-oxide => Thiobenzamide S,S-dioxide. Thiobenzamide S-oxide + NADPH + H+ + Oxygen <=> Thiobenzamide S,S-dioxide + NADP+ + H2O (R07837, EC 1.14.13.-). Catalysed by monooxygenase: C1M55_24845, C1M55_27225.
- Benzonitrile => Benzamide. Benzonitrile + H2O <=> Benzamide (R05596, EC 4.2.1.84). Catalysed by nitrile hydratase subunit alpha: nthA (C1M55_30330); nitrile hydratase subunit beta: nthB (C1M55_30335).
- Benzamide => Benzoate. Benzamide + H2O <=> Benzoate + Ammonia (R05590, EC 3.5.1.4). Catalysed by amidase: C1M55_25260, C1M55_00105, C1M55_00770, amiE (C1M55_02755), C1M55_18385, C1M55_19160, C1M55_29640, C1M55_30190, C1M55_30325, C1M55_29185.
